MapMan bin: Protein modification > phosphorylation > protein aspartate phosphatase superfamily
Species: Zostera marina
Database: MapMan bin assignment (PLAZA 5.0)
Identifier: 18.4.26
Parent bin: Protein modification > phosphorylation
Child terms with annotated genes: Protein modification > phosphorylation > protein aspartate phosphatase superfamily > FCP phosphatase families (11); Protein modification > phosphorylation > protein aspartate phosphatase superfamily > phosphatase (EYA) (2)

Protein modification > phosphorylation > protein aspartate phosphatase superfamily > FCP phosphatase families (11):
Zosma01g01800, Zosma01g06510, Zosma01g39800, Zosma02g07450, Zosma02g21580, Zosma03g28450, Zosma03g37060, Zosma05g10030, Zosma06g09810, Zosma06g24950, Zosma06g27640

Protein modification > phosphorylation > protein aspartate phosphatase superfamily > phosphatase (EYA) (2):
- Zosma02g05410
- Zosma06g03410
